N(7)-methylguanine-tRNA biosynthesis in Symbiodinium necroappetens

Class: tRNA modification. Proteins placed by automatic annotation (unreviewed entries).

Member: tRNA (guanine(46)-N(7))-methyltransferase (EC 2.1.1.33). Genes: TRM8 (SNEC2469_LOCUS2247, A0A812JMQ2)
  guanosine(46) in tRNA + S-adenosyl-L-methionine = N(7)-methylguanosine(46) in tRNA + S-adenosyl-L-homocysteine [RHEA:42708]
